Valine, leucine and isoleucine degradation - Pseudomonas palleroniana
KEGG pathway ppae00280
Organism: Pseudomonas palleroniana (Prokaryotes > Bacteria > other Gammaproteobacteria > Pseudomonas)
Genes are placed on KEGG's reference pathway by orthology. The organism may not use every step.
Class: Metabolism > Amino acid metabolism

[Leucine degradation, leucine => acetoacetate + acetyl-CoA (module M00036, complete in this genome)]
Step 1: L-Leucine <=> 4-Methyl-2-oxopentanoate. L-Leucine + 2-Oxoglutarate <=> 4-Methyl-2-oxopentanoate + L-Glutamate (R01090, EC 2.6.1.42). Catalysed by branched-chain amino acid aminotransferase: LDL65_00560.
Step 2: 4-Methyl-2-oxopentanoate + Enzyme N6-(lipoyl)lysine => [Dihydrolipoyllysine-residue (2-methylpropanoyl)transferase] S-(3-methylbutanoyl)dihydrolipoyllysine. 4-Methyl-2-oxopentanoate + Thiamin diphosphate <=> 3-Methyl-1-hydroxybutyl-ThPP + CO2 (R07601, EC 1.2.4.4). Catalysed by 2-oxoisovalerate dehydrogenase E1 component subunit alpha: LDL65_00540; 2-oxoisovalerate dehydrogenase E1 component subunit beta: LDL65_00545. Then: 3-Methyl-1-hydroxybutyl-ThPP + Enzyme N6-(lipoyl)lysine <=> [Dihydrolipoyllysine-residue (2-methylpropanoyl)transferase] S-(3-methylbutanoyl)dihydrolipoyllysine + Thiamin diphosphate (R07602, EC 1.2.4.4). Catalysed by 2-oxoisovalerate dehydrogenase E1 component subunit alpha: LDL65_00540; 2-oxoisovalerate dehydrogenase E1 component subunit beta: LDL65_00545.
Step 3: [Dihydrolipoyllysine-residue (2-methylpropanoyl)transferase] S-(3-methylbutanoyl)dihydrolipoyllysine => 3-Methylbutanoyl-CoA + Enzyme N6-(dihydrolipoyl)lysine. 3-Methylbutanoyl-CoA + Enzyme N6-(dihydrolipoyl)lysine <=> CoA + [Dihydrolipoyllysine-residue (2-methylpropanoyl)transferase] S-(3-methylbutanoyl)dihydrolipoyllysine (R04097, EC 2.3.1.168). Catalysed by 2-oxoisovalerate dehydrogenase E2 component (dihydrolipoyl transacylase): LDL65_00550.
Step 4: Enzyme N6-(dihydrolipoyl)lysine => Enzyme N6-(lipoyl)lysine. Enzyme N6-(dihydrolipoyl)lysine + NAD+ <=> Enzyme N6-(lipoyl)lysine + NADH + H+ (R07618, EC 1.8.1.4). Catalysed by dihydrolipoyl dehydrogenase: lpdA (LDL65_00555), lpdA (LDL65_20170).
Step 5: From the product of step 3: 3-Methylbutanoyl-CoA => 3-Methylcrotonyl-CoA. 3-Methylbutanoyl-CoA + FAD <=> 3-Methylcrotonyl-CoA + FADH2 (R04095, EC 1.3.8.4, 1.3.8.7). Catalysed by acyl-CoA dehydrogenase: LDL65_00050, LDL65_03020, LDL65_26650; isovaleryl-CoA dehydrogenase: LDL65_00075.
Step 6: 3-Methylcrotonyl-CoA => 3-Methylglutaconyl-CoA. ATP + 3-Methylcrotonyl-CoA + HCO3- <=> ADP + Orthophosphate + 3-Methylglutaconyl-CoA (R04138, EC 6.4.1.4). Catalysed by 3-methylcrotonyl-CoA carboxylase alpha subunit: LDL65_00090; 3-methylcrotonyl-CoA carboxylase beta subunit: LDL65_00080.
Step 7: 3-Methylglutaconyl-CoA <=> (S)-3-Hydroxy-3-methylglutaryl-CoA. (S)-3-Hydroxy-3-methylglutaryl-CoA <=> 3-Methylglutaconyl-CoA + H2O (R02085, EC 4.2.1.18). Catalysed by methylglutaconyl-CoA hydratase: LDL65_00085.
Step 8: (S)-3-Hydroxy-3-methylglutaryl-CoA => Acetoacetate. (S)-3-Hydroxy-3-methylglutaryl-CoA <=> Acetyl-CoA + Acetoacetate (R01360, EC 4.1.3.4). Catalysed by hydroxymethylglutaryl-CoA lyase: LDL65_00065, LDL65_18165.

[Further reactions]
L-Leucine <=> 4-Methyl-2-oxopentanoate. L-Leucine + H2O + NAD+ <=> 4-Methyl-2-oxopentanoate + Ammonia + NADH + H+ (R01088, EC 1.4.1.9). Catalysed by leucine dehydrogenase: LDL65_16445.
3-Methyl-2-oxobutanoic acid + Thiamin diphosphate => 2-Methyl-1-hydroxypropyl-ThPP. 3-Methyl-2-oxobutanoic acid + Thiamin diphosphate <=> 2-Methyl-1-hydroxypropyl-ThPP + CO2 (R07599, EC 1.2.4.4). Catalysed by 2-oxoisovalerate dehydrogenase E1 component subunit alpha: LDL65_00540; 2-oxoisovalerate dehydrogenase E1 component subunit beta: LDL65_00545.
2-Methyl-1-hydroxypropyl-ThPP + Enzyme N6-(lipoyl)lysine <=> [Dihydrolipoyllysine-residue (2-methylpropanoyl)transferase] S-(2-methylpropanoyl)dihydrolipoyllysine + Thiamin diphosphate (R07600, EC 1.2.4.4). Catalysed by 2-oxoisovalerate dehydrogenase E1 component subunit alpha: LDL65_00540; 2-oxoisovalerate dehydrogenase E1 component subunit beta: LDL65_00545.
(S)-3-Methyl-2-oxopentanoic acid + Thiamin diphosphate => 2-Methyl-1-hydroxybutyl-ThPP. (S)-3-Methyl-2-oxopentanoic acid + Thiamin diphosphate <=> 2-Methyl-1-hydroxybutyl-ThPP + CO2 (R07603, EC 1.2.4.4). Catalysed by 2-oxoisovalerate dehydrogenase E1 component subunit alpha: LDL65_00540; 2-oxoisovalerate dehydrogenase E1 component subunit beta: LDL65_00545.
Enzyme N6-(lipoyl)lysine + 2-Methyl-1-hydroxybutyl-ThPP => [Dihydrolipoyllysine-residue (2-methylpropanoyl)transferase] S-(2-methylbutanoyl)dihydrolipoyllysine + Thiamin diphosphate. 2-Methyl-1-hydroxybutyl-ThPP + Enzyme N6-(lipoyl)lysine <=> [Dihydrolipoyllysine-residue (2-methylpropanoyl)transferase] S-(2-methylbutanoyl)dihydrolipoyllysine + Thiamin diphosphate (R07604, EC 1.2.4.4). Catalysed by 2-oxoisovalerate dehydrogenase E1 component subunit alpha: LDL65_00540; 2-oxoisovalerate dehydrogenase E1 component subunit beta: LDL65_00545.
[Dihydrolipoyllysine-residue (2-methylpropanoyl)transferase] S-(2-methylbutanoyl)dihydrolipoyllysine => (S)-2-Methylbutanoyl-CoA + Enzyme N6-(dihydrolipoyl)lysine. (S)-2-Methylbutanoyl-CoA + Enzyme N6-(dihydrolipoyl)lysine <=> CoA + [Dihydrolipoyllysine-residue (2-methylpropanoyl)transferase] S-(2-methylbutanoyl)dihydrolipoyllysine (R03174, EC 2.3.1.168). Catalysed by 2-oxoisovalerate dehydrogenase E2 component (dihydrolipoyl transacylase): LDL65_00550.
(S)-2-Methylbutanoyl-CoA => 2-Methylbut-2-enoyl-CoA. (S)-2-Methylbutanoyl-CoA + Acceptor <=> 2-Methylbut-2-enoyl-CoA + Reduced acceptor (R03172, EC 1.3.8.1, 1.3.8.7). Catalysed by butyryl-CoA dehydrogenase: LDL65_25755; acyl-CoA dehydrogenase: LDL65_00050, LDL65_03020, LDL65_26650.
2-Methylbut-2-enoyl-CoA => (2S,3S)-3-Hydroxy-2-methylbutanoyl-CoA. (2S,3S)-3-Hydroxy-2-methylbutanoyl-CoA <=> 2-Methylbut-2-enoyl-CoA + H2O (R04204, EC 4.2.1.17). Catalysed by enoyl-CoA hydratase: LDL65_25750; 3-hydroxyacyl-CoA dehydrogenase / enoyl-CoA hydratase / 3-hydroxybutyryl-CoA epimerase: LDL65_03545; 3-hydroxyacyl-CoA dehydrogenase / enoyl-CoA hydratase / 3-hydroxybutyryl-CoA epimerase / enoyl-CoA isomerase: fadB (LDL65_19080).
(2S,3S)-3-Hydroxy-2-methylbutanoyl-CoA <=> 2-Methylacetoacetyl-CoA. (2S,3S)-3-Hydroxy-2-methylbutanoyl-CoA + NAD+ <=> 2-Methylacetoacetyl-CoA + NADH + H+ (R04203, EC 1.1.1.35). Catalysed by 3-hydroxyacyl-CoA dehydrogenase / enoyl-CoA hydratase / 3-hydroxybutyryl-CoA epimerase: LDL65_03545; 3-hydroxyacyl-CoA dehydrogenase / enoyl-CoA hydratase / 3-hydroxybutyryl-CoA epimerase / enoyl-CoA isomerase: fadB.
2-Methylacetoacetyl-CoA => Propanoyl-CoA + Acetyl-CoA. Propanoyl-CoA + Acetyl-CoA <=> CoA + 2-Methylacetoacetyl-CoA (R00927, EC 2.3.1.16). Catalysed by acetyl-CoA acyltransferase: LDL65_01775, fadA (LDL65_19085).
Acetyl-CoA <=> Acetoacetyl-CoA. 2 Acetyl-CoA <=> CoA + Acetoacetyl-CoA (R00238, EC 2.3.1.16, 2.3.1.9). Catalysed by acetyl-CoA C-acetyltransferase: LDL65_03550, LDL65_14495, LDL65_21115, LDL65_22135, LDL65_25760, LDL65_26885; acetyl-CoA acyltransferase: LDL65_01775, fadA.
[Dihydrolipoyllysine-residue (2-methylpropanoyl)transferase] S-(2-methylpropanoyl)dihydrolipoyllysine => 2-Methylpropanoyl-CoA + Enzyme N6-(dihydrolipoyl)lysine. 2-Methylpropanoyl-CoA + Enzyme N6-(dihydrolipoyl)lysine <=> CoA + [Dihydrolipoyllysine-residue (2-methylpropanoyl)transferase] S-(2-methylpropanoyl)dihydrolipoyllysine (R02662, EC 2.3.1.168). Catalysed by 2-oxoisovalerate dehydrogenase E2 component (dihydrolipoyl transacylase): LDL65_00550.
2-Methylpropanoyl-CoA => 2-Methylprop-2-enoyl-CoA. 2-Methylpropanoyl-CoA + Acceptor <=> 2-Methylprop-2-enoyl-CoA + Reduced acceptor (R02661, EC 1.3.8.1, 1.3.8.7). Catalysed by butyryl-CoA dehydrogenase: LDL65_25755; acyl-CoA dehydrogenase: LDL65_00050, LDL65_03020, LDL65_26650.
2-Methylprop-2-enoyl-CoA => (S)-3-Hydroxyisobutyryl-CoA. 2-Methylprop-2-enoyl-CoA + H2O <=> (S)-3-Hydroxyisobutyryl-CoA (R04224, EC 4.2.1.17). Catalysed by enoyl-CoA hydratase: LDL65_25750; 3-hydroxyacyl-CoA dehydrogenase / enoyl-CoA hydratase / 3-hydroxybutyryl-CoA epimerase: LDL65_03545; 3-hydroxyacyl-CoA dehydrogenase / enoyl-CoA hydratase / 3-hydroxybutyryl-CoA epimerase / enoyl-CoA isomerase: fadB.
(S)-3-Hydroxyisobutyrate <=> (S)-Methylmalonate semialdehyde. (S)-3-Hydroxyisobutyrate + NAD+ <=> (S)-Methylmalonate semialdehyde + NADH + H+ (R05066, EC 1.1.1.31). Catalysed by 3-hydroxyisobutyrate dehydrogenase: mmsB (LDL65_06540).
(S)-Methylmalonate semialdehyde => Methylmalonate. (S)-Methylmalonate semialdehyde + NAD+ + H2O <=> Methylmalonate + NADH + H+ (R03869, EC 1.2.1.3). Catalysed by aldehyde dehydrogenase (NAD+): LDL65_03220.
3-Methylcrotonyl-CoA <=> 3-Hydroxyisovaleryl-CoA. 3-Hydroxyisovaleryl-CoA <=> 3-Methylcrotonyl-CoA + H2O (R04137, EC 4.2.1.17). Catalysed by enoyl-CoA hydratase: LDL65_25750; 3-hydroxyacyl-CoA dehydrogenase / enoyl-CoA hydratase / 3-hydroxybutyryl-CoA epimerase: LDL65_03545; 3-hydroxyacyl-CoA dehydrogenase / enoyl-CoA hydratase / 3-hydroxybutyryl-CoA epimerase / enoyl-CoA isomerase: fadB.
Acetoacetate <=> Acetoacetyl-CoA. Succinyl-CoA + Acetoacetate <=> Succinate + Acetoacetyl-CoA (R00410, EC 2.8.3.5). Catalysed by 3-oxoacid CoA-transferase subunit A: LDL65_21125; 3-oxoacid CoA-transferase subunit B: LDL65_21120.
Acetoacetate => Acetoacetyl-CoA. ATP + Acetoacetate + CoA <=> AMP + Diphosphate + Acetoacetyl-CoA (R01357, EC 6.2.1.16). Catalysed by acetoacetyl-CoA synthetase: LDL65_27090.
L-Valine <=> 3-Methyl-2-oxobutanoic acid. L-Valine + 2-Oxoglutarate <=> 3-Methyl-2-oxobutanoic acid + L-Glutamate (R01214, EC 2.6.1.42). Catalysed by branched-chain amino acid aminotransferase: LDL65_00560.
L-Valine <=> 3-Methyl-2-oxobutanoic acid. L-Valine + H2O + NAD+ <=> 3-Methyl-2-oxobutanoic acid + Ammonia + NADH + H+ (R01434, EC 1.4.1.9). Catalysed by leucine dehydrogenase: LDL65_16445.
2-Methyl-3-oxopropanoate => Propanoyl-CoA. 2-Methyl-3-oxopropanoate + CoA + NAD+ <=> Propanoyl-CoA + CO2 + NADH + H+ (R00922, EC 1.2.1.27). Catalysed by malonate-semialdehyde dehydrogenase (acetylating) / methylmalonate-semialdehyde dehydrogenase: LDL65_06545, LDL65_14605, LDL65_21845.
L-Isoleucine <=> (S)-3-Methyl-2-oxopentanoic acid. L-Isoleucine + 2-Oxoglutarate <=> (S)-3-Methyl-2-oxopentanoic acid + L-Glutamate (R02199, EC 2.6.1.42). Catalysed by branched-chain amino acid aminotransferase: LDL65_00560.
L-3-Aminoisobutanoate <=> (S)-Methylmalonate semialdehyde. L-Alanine + (S)-Methylmalonate semialdehyde <=> Pyruvate + L-3-Aminoisobutanoate (R04187, EC 2.6.1.18). Catalysed by beta-alanine--pyruvate transaminase: LDL65_14600.
L-3-Aminoisobutanoate <=> (S)-Methylmalonate semialdehyde. L-3-Aminoisobutanoate + 2-Oxoglutarate <=> (S)-Methylmalonate semialdehyde + L-Glutamate (R04188, EC 2.6.1.22). Catalysed by 4-aminobutyrate aminotransferase / (S)-3-amino-2-methylpropionate transaminase / 5-aminovalerate transaminase: gabT (LDL65_03150), LDL65_16850.

[Modules complete in this genome]
Leucine degradation, leucine => acetoacetate + acetyl-CoA (M00036)
